EMBL GEMs Thioflavicoccus mobilis 8321: Fatty Acid Metabolism
Organism: Thioflavicoccus mobilis 8321
3 reactions.
The model file names no subsystems; reactions are grouped by the subsystem or pathway that their identifiers have in BiGG, VMH, KEGG or MetaCyc, so a group may be only a fragment of its pathway.

reaction | equation | compartment | EC | gene rule | PMID
FAO10 | ATP + 9 CoA + 7 FAD + 8 H2O + 8 NAD+ + Octadecenoate (n-C18:1) → 9 Acetyl-CoA + AMP + 7 FADH2 + 8 H+ + 8 NADH + Diphosphate | cytosol | - | - | -
PLIPA1E180 | H2O + Phosphatidylethanolamine (dioctadecanoyl, n-C18:0) → 2-Acyl-sn-glycero-3-phosphoethanolamine (n-C18:0) + H+ + Octadecanoate (n-C18:0) | cytosol | 3.1.1.32 | - | -
FAO3: Fatty acid oxidation (octadecanoate) | ATP + 9 CoA + 8 FAD + 8 H2O + 8 NAD+ + Octadecanoate (n-C18:0) → 9 Acetyl-CoA + AMP + 8 FADH2 + 8 H+ + 8 NADH + Diphosphate | cytosol | - | - | -